Selenocysteinyl-tRNA(Sec) biosynthesis in Methanosarcina thermophila TM-1

Class: Aminoacyl-tRNA biosynthesis. Proteins placed by automatic annotation (unreviewed entries).

Sub-pathway: L-seryl-tRNA(Sec) from L-serine and tRNA(Sec)
Step 1 of 1: serine--tRNA ligase (EC 6.1.1.11). Genes: serS (MSTHT_0072, A0A0E3NAJ4)
  tRNA(Sec) + L-serine + ATP = L-seryl-tRNA(Sec) + AMP + diphosphate + H(+) [RHEA:42580]
  tRNA(Ser) + L-serine + ATP = L-seryl-tRNA(Ser) + AMP + diphosphate + H(+) [RHEA:12292]
